Nitrate reduction (denitrification) in Ancylobacter novellus DSM 506

Class: Nitrogen metabolism. Proteins placed by automatic annotation (unreviewed entries).

Sub-pathway: dinitrogen from nitrate
Step 2 of 4: nitrite reductase (NO-forming) (EC 1.7.2.1). Genes: Snov_1147 (D7A7L8)
  nitric oxide + Fe(III)-[cytochrome c] + H2O = Fe(II)-[cytochrome c] + nitrite + 2 H(+) [RHEA:15233]
